Pyridoxal 5'-phosphate biosynthesis in Paenibacillus pectinilyticus

Class: Cofactor biosynthesis. Proteins placed by automatic annotation (unreviewed entries).

Member: pyridoxal 5'-phosphate synthase (glutamine hydrolyzing) (EC 4.3.3.6). Genes: pdxS (A8709_23175, A0A1C0ZRQ4), pdxS (A8709_20140, A0A1C0ZY95)
  aldehydo-D-ribose 5-phosphate + D-glyceraldehyde 3-phosphate + L-glutamine = pyridoxal 5'-phosphate + L-glutamate + phosphate + 3 H2O + H(+) [RHEA:31507]
Member: pyridoxal 5'-phosphate synthase (glutamine hydrolyzing) (EC 4.3.3.6); glutaminase (EC 3.5.1.2). Genes: pdxT (A8709_20145, A0A1C0ZYF4)
  aldehydo-D-ribose 5-phosphate + D-glyceraldehyde 3-phosphate + L-glutamine = pyridoxal 5'-phosphate + L-glutamate + phosphate + 3 H2O + H(+) [RHEA:31507]
  L-glutamine + H2O = L-glutamate + NH4(+) [RHEA:15889]
